# Cell cycle organisation > organellar DNA replication > single-stranded DNA (ssDNA) maintenance > ssDNA-binding protein (OSB)

Organism: Actinidia chinensis
Source: MapMan bin assignment (PLAZA 5.0)

Genes assigned to this bin (5):
Actinidia15271, Actinidia24933, Actinidia21153, Actinidia01307, Actinidia30710

Identifier: 13.5.5.2
Parent bin: Cell cycle organisation > organellar DNA replication > single-stranded DNA (ssDNA) maintenance
